A KEGG organism pathway
Organism: Rickettsia rhipicephali (Prokaryotes > Bacteria > Alphaproteobacteria > Rickettsia)
Derived from the reference map by orthology, which does not show that the pathway is active here.

[Genes]
  MCC_04275: polynucleotide phosphorylase/polyadenylase [K00962; EC 2.7.7.8]
  ruvC (MCC_01435): crossover junction endodeoxyribonuclease RuvC [K01159; EC 3.1.21.10]
  MCC_05145: replicative DNA helicase [K02314; EC 5.6.2.3]
  dnaG (MCC_00405): DNA primase [K02316; EC 2.7.7.101]
  dnaE (MCC_07100): DNA polymerase III subunit alpha [K02337; EC 2.7.7.7]
  MCC_03825: DNA polymerase III subunit beta [K02338; EC 2.7.7.7]
  MCC_00315: DNA polymerase III subunit chi [K02339; EC 2.7.7.7]
  holA (MCC_01890): DNA polymerase III subunit delta [K02340; EC 2.7.7.7]
  MCC_01745: DNA polymerase III subunit delta' [K02341; EC 2.7.7.7]
  MCC_06735: DNA polymerase III subunit epsilon [K02342; EC 2.7.7.7]
  MCC_00375: DNA polymerase III subunit gamma/tau [K02343; EC 2.7.7.7]
  MCC_00070: single-strand DNA-binding protein [K03111]
  ruvA (MCC_03540): holliday junction DNA helicase RuvA [K03550]
  ruvB (MCC_03560): holliday junction DNA helicase RuvB [K03551; EC 5.6.2.4]
  recA (MCC_07230): recombination protein RecA [K03553]
  recO (MCC_05185): DNA repair protein RecO (recombination protein O) [K03584]
  recF (MCC_00515): DNA replication and repair protein RecF [K03629]
  MCC_01840: DNA repair protein RecN (Recombination protein N) [K03631]
  MCC_05595: ATP-dependent DNA helicase RecG [K03655; EC 5.6.2.4]
  MCC_04045: ATP-dependent DNA helicase UvrD/PcrA/SRS2 [K03657; EC 5.6.2.4]
  MCC_05130: primosomal protein N' (replication factor Y) (superfamily II helicase) [K04066; EC 5.6.2.4]
  recR (MCC_03960): recombination protein RecR [K06187]
  MCC_04505: single-stranded-DNA-specific exonuclease [K07462; EC 3.1.-.-]
  MCC_06745: ATP-dependent helicase/nuclease subunit A [K16898; EC 5.6.2.4, 3.1.-.-]
  MCC_03655: ATP-dependent helicase/nuclease subunit B [K16899; EC 5.6.2.4, 3.1.-.-]

The pathway described above: Homologous recombination - Rickettsia rhipicephali
KEGG pathway rre03440
Class: Genetic Information Processing > Replication and repair
